Tricarboxylic acid cycle in Rhodovulum strictum

Class: Carbohydrate metabolism. Proteins placed by automatic annotation (unreviewed entries).

Sub-pathway: isocitrate from oxaloacetate
Step 1 of 2: citrate synthase (unknown stereospecificity) (EC 2.3.3.16); citrate (Si)-synthase (EC 2.3.3.1). Genes: gltA (GH815_04750, A0A844BFY8)
  oxaloacetate + acetyl-CoA + H2O = citrate + CoA + H(+) [RHEA:16845]
Step 2 of 2: aconitate hydratase (EC 4.2.1.3); 2-methylisocitrate dehydratase (EC 4.2.1.99). Genes: acnA (GH815_00260, A0A844BHE9)
  citrate = D-threo-isocitrate [RHEA:10336]
  (2S,3R)-3-hydroxybutane-1,2,3-tricarboxylate = 2-methyl-cis-aconitate + H2O [RHEA:17941]

Sub-pathway: succinate from succinyl-CoA (ligase route)
Step 1 of 1: succinate--CoA ligase (ADP-forming) (EC 6.2.1.5); succinate--CoA ligase (GDP-forming) (EC 6.2.1.4). Genes: sucD (GH815_01300, A0A844B0F4), sucD (GH815_07610, A0A844BE47)
  succinate + ATP + CoA = succinyl-CoA + ADP + phosphate [RHEA:17661]
  GTP + succinate + CoA = succinyl-CoA + GDP + phosphate [RHEA:22120]
Step 1 of 1: succinate--CoA ligase (ADP-forming) (EC 6.2.1.5); succinate--CoA ligase (GDP-forming) (EC 6.2.1.4); malate--CoA ligase (EC 6.2.1.9). Genes: sucC (GH815_07615, A0A844BE16), sucC (GH815_01305, A0A844BEU9)
  succinate + ATP + CoA = succinyl-CoA + ADP + phosphate [RHEA:17661]
  GTP + succinate + CoA = succinyl-CoA + GDP + phosphate [RHEA:22120]
  (S)-malate + ATP + CoA = (S)-malyl-CoA + ADP + phosphate [RHEA:26193]

Sub-pathway: fumarate from succinate (eukaryal route)
Step 1 of 1: succinate dehydrogenase (EC 1.3.5.1). Genes: GH815_01355 (A0A844BEW3), sdhB (GH815_01360, A0A844BF53)
  a quinone + succinate = fumarate + a quinol [RHEA:40523]

Sub-pathway: (S)-malate from fumarate
Step 1 of 1: fumarate hydratase (EC 4.2.1.2). Genes: fumC (GH815_14355, A0A844BKM6)
  (S)-malate = fumarate + H2O [RHEA:12460]
